GDP-alpha-D-mannose biosynthesis in Bison bison bison

Class: Nucleotide-sugar biosynthesis. Proteins placed by automatic annotation (unreviewed entries).

Sub-pathway: alpha-D-mannose 1-phosphate from D-fructose 6-phosphate
Step 1 of 2: mannose-6-phosphate isomerase (EC 5.3.1.8). Genes: MPI (A0A6P3HH95)
  D-mannose 6-phosphate = D-fructose 6-phosphate [RHEA:12356]
Step 2 of 2: phosphomannomutase (EC 5.4.2.8). Genes: PMM1 (A0A6P3G9G5), PMM2 (A0A6P3HI07), LOC104998161 (A0A6P3IHW0)
  alpha-D-mannose 1-phosphate = D-mannose 6-phosphate [RHEA:11140]

Sub-pathway: GDP-alpha-D-mannose from alpha-D-mannose 1-phosphate (GTP route)
Step 1 of 1: mannose-1-phosphate guanylyltransferase (EC 2.7.7.13). Genes: GMPPB (A0A6P3IE32)
  alpha-D-mannose 1-phosphate + GTP + H(+) = GDP-alpha-D-mannose + diphosphate [RHEA:15229]
